Pathway: Homologous recombination - Bacillus xiamenensis
KEGG pathway bxi03440
Organism: Bacillus xiamenensis (Prokaryotes > Bacteria > Bacilli > Bacillus)
Projected from a reference pathway through KEGG orthologs, so not all of it need apply to this organism.
Class: Genetic Information Processing > Replication and repair

Genes
BK049_14970: single-stranded-DNA-specific exonuclease RecJ [K07462; EC 3.1.-.-]
BK049_08390: single-stranded DNA-binding protein [K03111]
BK049_08280: DNA replication/repair protein RecF [K03629]
BK049_15640: DNA repair protein RecO [K03584]
BK049_08080: recombination protein RecR [K06187]
BK049_00080: recombinase RecA [K03553]
BK049_14265: DNA polymerase I [K02335; EC 2.7.7.7]
BK049_14905: Holliday junction DNA helicase RuvA [K03550]
BK049_14910: Holliday junction DNA helicase RuvB [K03551; EC 5.6.2.4]
BK049_00645: ATP-dependent DNA helicase RecG [K03655; EC 5.6.2.4]
BK049_15040: hypothetical protein [K03581; EC 3.1.11.5]
BK049_14195: DNA polymerase III subunit alpha [K02337; EC 2.7.7.7]
polC (BK049_00290): PolC-type DNA polymerase III [K03763; EC 2.7.7.7]
BK049_08290: DNA polymerase III subunit beta [K02338; EC 2.7.7.7]
BK049_08090: DNA polymerase III subunit gamma/tau [K02343; EC 2.7.7.7]
BK049_15495: DNA polymerase III subunit delta [K02340; EC 2.7.7.7]
BK049_08005: DNA polymerase III subunit delta' [K02341; EC 2.7.7.7]
BK049_00725: primosomal protein N' [K04066; EC 5.6.2.4]
